Organism: Nannocystis poenicansa FL3, genome GCF_026965555.1 (Myxococcota); 11 of 16 orthologous groups of one pathway present.

- GltA, Citrate synthase (COG0372; EC 2.3.3.16): O0S08_RS14980 (WP_269039821.1, 433 aa), O0S08_RS33980 (WP_269033589.1, 364 aa), O0S08_RS33985 (WP_269033590.1, 419 aa)
  oxaloacetate + acetyl-CoA + H2O = citrate + CoA + H(+)
- AcnA, Aconitase A (COG1048; EC 4.2.1.3): O0S08_RS12940 (WP_269039412.1, 905 aa)
  citrate = D-threo-isocitrate
- Icd, Isocitrate dehydrogenase (COG0538; EC 1.1.1.42): O0S08_RS29485 (WP_269032672.1, 415 aa)
  D-threo-isocitrate + NADP(+) = 2-oxoglutarate + CO2 + NADPH
- LeuB, Isocitrate dehydrogenase (COG0473; EC 1.1.1.42): O0S08_RS44930 (WP_269035672.1, 388 aa)
  D-threo-isocitrate + NADP(+) = 2-oxoglutarate + CO2 + NADPH
- SucA, 2-oxoglutarate dehydrogenase complex, dehydrogenase (E1) component (COG0567; EC 1.2.4.2): O0S08_RS09110 (WP_269038649.1, 929 aa)
  N(6)-[(R)-lipoyl]-L-lysyl-[protein] + 2-oxoglutarate + H(+) = N(6)-[(R)-S(8)-succinyldihydrolipoyl]-L-lysyl-[protein] + CO2
- SucD, Succinyl-CoA synthetase, alpha subunit (COG0074; EC 6.2.1.5): O0S08_RS18985 (WP_269040597.1, 297 aa)
  succinate + ATP + CoA = succinyl-CoA + ADP + phosphate
- SucC, Succinyl-CoA synthetase, beta subunit (COG0045; EC 6.2.1.5): O0S08_RS18990 (WP_269040598.1, 399 aa)
  succinate + ATP + CoA = succinyl-CoA + ADP + phosphate
- SdhA, Succinate dehydrogenase, flavoprotein subunit (COG1053; EC 1.3.5.1): O0S08_RS22795 (WP_269041331.1, 637 aa)
  a quinone + succinate = fumarate + a quinol
- SdhB/FrdB, Succinate dehydrogenase, Fe-S protein subunit (COG0479; EC 1.3.5.1): O0S08_RS22800 (WP_269041332.1, 248 aa)
  a quinone + succinate = fumarate + a quinol
- FumC, Fumarase hydratase, class II (COG0114; EC 4.2.1.2): O0S08_RS38465 (WP_269034453.1, 471 aa)
  (S)-malate = fumarate + H2O
- Mdh, Malate dehydrogenase (COG0039; EC 1.1.1.37): O0S08_RS18995 (WP_269040599.1, 321 aa)
  (S)-malate + NAD(+) = oxaloacetate + NADH + H(+)
Not found in this genome: AcnB (COG1049), IcdM (COG2838), TtdA (COG1951), FumA (COG1838), AllD (COG2055)

Pathway or system: TCA cycle.
